Ubiquinone biosynthesis in Perca fluviatilis

Class: Cofactor biosynthesis. Proteins placed by automatic annotation (unreviewed entries).

Member: 2-methoxy-6-polyprenyl-1,4-benzoquinol methylase (EC 2.1.1.201). Genes: COQ5 (PFLUV_G00074450, A0A6A5FD24)
  a 2-methoxy-6-(all-trans-polyprenyl)benzene-1,4-diol + S-adenosyl-L-methionine = a 5-methoxy-2-methyl-3-(all-trans-polyprenyl)benzene-1,4-diol + S-adenosyl-L-homocysteine + H(+) [RHEA:28286]
Member: 3-demethylubiquinol 3-O-methyltransferase (EC 2.1.1.64); polyprenyldihydroxybenzoate methyltransferase (EC 2.1.1.114). Genes: COQ3 (PFLUV_G00078700, A0A6A5F6H8)
  a 3-demethylubiquinol + S-adenosyl-L-methionine = a ubiquinol + S-adenosyl-L-homocysteine + H(+) [RHEA:44380]
  a 3-demethylubiquinone + S-adenosyl-L-methionine = a ubiquinone + S-adenosyl-L-homocysteine [RHEA:81215]
  a 3,4-dihydroxy-5-(all-trans-polyprenyl)benzoate + S-adenosyl-L-methionine = a 4-hydroxy-3-methoxy-5-(all-trans-polyprenyl)benzoate + S-adenosyl-L-homocysteine + H(+) [RHEA:44452]
Member: 4-hydroxybenzoate polyprenyltransferase (EC 2.5.1.39). Genes: COQ2 (PFLUV_G00073610, A0A6A5F447)
  an all-trans-polyprenyl diphosphate + 4-hydroxybenzoate = a 4-hydroxy-3-(all-trans-polyprenyl)benzoate + diphosphate [RHEA:44504]
  all-trans-decaprenyl diphosphate + 4-hydroxybenzoate = 4-hydroxy-3-(all-trans-decaprenyl)benzoate + diphosphate [RHEA:44564]
  all-trans-nonaprenyl diphosphate + 4-hydroxybenzoate = 4-hydroxy-3-(all-trans-nonaprenyl)benzoate + diphosphate [RHEA:17709]
Member: 4-hydroxybenzoate polyprenyltransferase (EC 2.5.1.39). Genes: PFLUV_G00061730 (A0A6A5FKD0)
  all-trans-decaprenyl diphosphate + 4-hydroxybenzoate = 4-hydroxy-3-(all-trans-decaprenyl)benzoate + diphosphate [RHEA:44564]
  menadiol + (2E,6E,10E)-geranylgeranyl diphosphate = menaquinol-4 + diphosphate [RHEA:74083]
Member: 3-demethoxyubiquinol 3-hydroxylase (EC 1.14.99.60). Genes: COQ7 (PFLUV_G00012110, A0A6A5FS61)
  a 5-methoxy-2-methyl-3-(all-trans-polyprenyl)benzene-1,4-diol + AH2 + O2 = a 3-demethylubiquinol + A + H2O [RHEA:50908]
Member: 4-hydroxy-3-methoxy-5-polyprenylbenzoate decarboxylase (EC 4.1.1.130). Genes: COQ4 (PFLUV_G00202230, A0A6A5DTV4)
  a 4-hydroxy-3-methoxy-5-(all-trans-polyprenyl)benzoate + H(+) = a 2-methoxy-6-(all-trans-polyprenyl)phenol + CO2 [RHEA:81179]
Member: 4-hydroxy-3-polyprenylbenzoate 5-hydroxylase (EC 1.14.15.45); 2-methoxy-6-polyprenylphenol 4-hydroxylase (EC 1.14.15.46). Genes: COQ6 (PFLUV_G00233990, A0A6A5EFS4)
  a 4-hydroxy-3-(all-trans-polyprenyl)benzoate + 2 reduced [2Fe-2S]-[ferredoxin] + O2 + 2 H(+) = a 3,4-dihydroxy-5-(all-trans-polyprenyl)benzoate + 2 oxidized [2Fe-2S]-[ferredoxin] + H2O [RHEA:81195]
  a 2-methoxy-6-(all-trans-polyprenyl)phenol + 2 reduced [2Fe-2S]-[ferredoxin] + O2 + 2 H(+) = a 2-methoxy-6-(all-trans-polyprenyl)benzene-1,4-diol + 2 oxidized [2Fe-2S]-[ferredoxin] + H2O [RHEA:81183]
Other members. Genes: PFLUV_G00211890 (A0A6A5E2A5), PFLUV_G00104520 (A0A6A5F2C1)
